# RNA processing > organelle machinery > plastidial mRNA stabilisation > ribonucleoprotein (CP33b)

Organism: Olea europaea
Source: MapMan bin assignment (PLAZA 5.0)

Genes assigned to this bin (1):
- Oeu006239.1

Identifier: 16.11.2.4
Parent bin: RNA processing > organelle machinery > plastidial mRNA stabilisation
